GA12 biosynthesis

Organism: Brassica rapa FPsc
Source: Brapa_fpscCyc enzyme list, placed on PMN pathways by enzyme name (computationally predicted pathway/genome database)

Steps:
1. H+ + ent-kaurene + dioxygen + NADPH => H2O + NADP+ + ent-kaurenol (EC 1.14.13.78; 1.14.13.78-RXN)
   enzyme: ent-kaur-16-ene oxidase, encoded by Brara.F02767
2. ent-kaurenol + NADPH + H+ + dioxygen => ent-kaurenal + NADP+ + 2 H2O (EC 1.14.13.78; RXN-5242)
   enzyme: ent-kaurenol 19-dehydrogenase, encoded by Brara.F02767
3. ent-kaurenal + NADPH + dioxygen => ent-kaur-16-en-19-oate + NADP+ + H2O (EC 1.14.13.78; RXN-7580)
   enzyme: ent-kaurenal 19-hydroxylase, encoded by Brara.F02767
4. H+ + ent-kaur-16-en-19-oate + dioxygen + NADPH => ent-7α-hydroxykaur-16-en-19-oate + H2O + NADP+ (EC 1.14.13.79; 1.14.13.79-RXN)
   enzyme: ent-kaurenoate monooxygenase, encoded by Brara.E01148, Brara.J00336
5. ent-7α-hydroxykaur-16-en-19-oate + NADPH + H+ + dioxygen => gibberellin A12-aldehyde + NADP+ + 2 H2O (EC 1.14.13.79; RXN1F-160)
   no enzyme is linked to this step in the database
6. gibberellin A12-aldehyde + NADPH + dioxygen => gibberellin A12 + NADP+ + H2O (EC 1.14.13.79; RXN1F-161)
   enzyme: GA12-aldehyde monooxygenase, encoded by Brara.E01148, Brara.J00336

Genes (3): Brara.F02767, Brara.E01148, Brara.J00336

Identifier: PWY-5034
Synonyms: gibberellin A12 biosynthesis
Pathway class: Gibberellin and Gibberellin Precursor Biosynthesis
Part of: superpathway of gibberellin GA12 biosynthesis
Linked pathways: gibberellin A12 -> gibberellin biosynthesis I (non C-3, non C-13 hydroxylation) -> gibberellin biosynthesis II (early C-3 hydroxylation) -> gibberellin biosynthesis III (early C-13 hydroxylation); ent-kaurene -> ent-kaurene biosynthesis I
Evidence in the reference record: experimental
References: PMID 12805613

Summary (from the reference record of this pathway):
General information: The conversion of ent-kaurene into GA12 is the second step in the gibberellin biosynthesis pathway. In higher plants, this process occurs in the endoplasmic reticulum. This conversion requires six oxidation steps performed by two multifunctional enzymes: ent-kaurene oxidase, a membrane-associated cytochrome P450 monooxygenase and ent-kaurenoic acid oxidase another P450. The former catalyzes the sequential oxidation of the C-19 methyl group of ent-kaurene via the alcohol and the aldehyde to the carboxylic acid ent-kaurenoic acid; the latter catalyzes the triple oxidation of ent-kaurenoic acid first on C-7, then on C-6 (this step involves the contraction of ring B from six C atoms to five, thereby transforming the ent-kaurane carbon skeleton to the ent-gibberellane structure) and C-7 again to form GA12. GA12 is a branch point gibberellin in higher plants, further undergoing various oxidations and cyclizations to form the whole spectrum of gibberellins.
